EMBL GEMs Hirschia baltica ATCC 49814: Pyruvate metabolism
Organism: Hirschia baltica ATCC 49814
6 reactions and 5 genes.
The model file names no subsystems; reactions are grouped by the subsystem or pathway that their identifiers have in BiGG, VMH, KEGG or MetaCyc, so a group may be only a fragment of its pathway.

- Acetate + ATP + CoA -> Acetyl-CoA + AMP + Diphosphate in the cytosol. Acetyl-CoA synthetase (EC 6.2.1.1), encoded by WP_015827155.1 or WP_015827517.1.
- Ethanol + NAD+ <-> Acetaldehyde + H+ + NADH in the cytosol. Alcohol dehydrogenase (ethanol) (EC 1.1.1.71), encoded by WP_015827325.1 or WP_015828688.1.
- Acetol + H+ + NADPH -> (S)-Propane-1,2-diol + NADP+ in the cytosol. Aldose reductase (acetol), no gene assigned.
- L-Lactate <-> D-Lactate in the cytosol. Lactate racemase (EC 5.1.2.1), no gene assigned.
- Reduced glutathione + D-Lactaldehyde + NAD+ <-> H+ + (R)-S-Lactoylglutathione + NADH in the cytosol. D-Lactaldehyde NAD+ oxidoreductase (glutathione-formylating), encoded by WP_015828688.1.
- H+ + Oxaloacetate -> CO2 + Pyruvate in the cytosol. Oxaloacetate decarboxylase (EC 4.1.1.3), encoded by WP_015827382.1.

Genes: WP_015827155.1, WP_015827517.1, WP_015827325.1, WP_015828688.1, WP_015827382.1